MapMan bin: Protein biosynthesis > organelle machinery > translation elongation > elongation factor (EF-G)
Species: Beta vulgaris
Database: MapMan bin assignment (PLAZA 5.0)
Identifier: 17.7.4.3
Parent bin: Protein biosynthesis > organelle machinery > translation elongation

Genes assigned to this bin (2):
- EL10Ac5g13000
- EL10Ac8g19417
